MapMan bin: Cytoskeleton organisation > plastid movement > WEB1-PMI2 actin filament reorganisation complex > component PMI2
Species: Oryza sativa ssp. japonica
Database: MapMan bin assignment (PLAZA 5.0)
Identifier: 20.5.7.2
Parent bin: Cytoskeleton organisation > plastid movement > WEB1-PMI2 actin filament reorganisation complex

Genes assigned to this bin (1):
- LOC4325645 (protein PLASTID MOVEMENT IMPAIRED 2)
